Lipoprotein biosynthesis (signal peptide cleavage) in Mesobacillus persicus

Class: Protein modification. Proteins placed by automatic annotation (unreviewed entries).

Other members. Genes: lspA (SAMN05192533_10313, A0A1H7YIW9)
